MSMP expression regulation in cancer cells and its pro-angiogenic role in ovarian tumors
Organism: Sus scrofa. WikiPathways WP4397.
This pathway was inferred from Homo sapiens pathway WP4397.gpml (WP4397_r137392) with a 100.0% conversion rate.
Classified as: neoplastic cell; ovarian cancer; endothelial cell; CC chemokine mediated signaling pathway; cancer pathway

Proposed model for regulation of MSMP expression in cancer cells under hypoxic conditions and the proangiogenic role of MSMP in ovarian tumors.

The recruitment of the transcriptional repressor CTCF to the MSMP enhancer region is regulated by changes in H3 acetylation of the MSMP enhancer. In hypoxic conditions, the repressor-enhancer binding is disrupted, leading to increased expression of MSMP. Secretion of MSMP triggers MAPK signaling in endothelial cells (presumably via CCR2 signaling), which promotes angiogenesis. 

This suggests that MSMP inhibition in combination with antiangiogenesis drugs (anti-VEGF) could be a new strategy to overcome resistance to antiangiogenesis therapy.

Description adapted from Mitamura et al.

How the pathway is wired:
- CTCF [nucleus] binds Enhancer [nucleus] (inhibited by Hypoxia [nucleus])
- Enhancer drives transcription or translation of MSMP [nucleus]
- MSMP [nucleus] -> MSMP (dashed line)
- MSMP binds CCR2 (CCR3)
- CCR2 (CCR3) -> [MAPK signaling]
- [MAPK signaling] -> [Angiogenesis] (dashed line)

Members (3): CCR3, MSMP, CTCF

Linked pathways: MAPK signaling; Angiogenesis
Diagram labels: Endothelial cell; Nucleus; Tumor cell
References:
- Mitamura T et al. (2018) Induction of anti-VEGF therapy resistance by upregulated expression of microseminoprotein (MSMP). Oncogene. PMID 29059175